Epigenetic regulation by WDR5-containing histone modifying complexes

Organism: Caenorhabditis elegans
Source: Reactome R-CEL-9917777

Inferred computationally, by protein orthology, from the curated human pathway; names of forms and residue numbers follow that pathway's proteins.

Evidence (PubMed): 29385767, 24081332, 22158900, 31128216, 17500065, 24368734, 34440566, 18840606, 23508102, 23470558, 19556245, 19703992, 27257261, 25998713

Part of: Epigenetic regulation of gene expression
Sub-pathways:
- Formation of WDR5-containing histone-modifying complexes
- Epigenetic regulation of gene expression by MLL3 and MLL4 complexes

Genes (sub-pathways included) (13): abl-1, ash-2, cfp-1, hcf-1, nhr-2, nhr-7, nhr-85, rbbp-5, set-16, set-2, sex-1, swd-2.2, wdr-5.1